RNA polymerase - Planococcus daihaiensis
KEGG pathway pdai03020
Organism: Planococcus daihaiensis (Prokaryotes > Bacteria > Bacilli > Planococcus)
Genes are placed on KEGG's reference pathway by orthology. The organism may not use every step.
Only part of this genome's gene assignments is listed here.
Class: Genetic Information Processing > Transcription

Genes
  rpoB (DHX103_08270): DNA-directed RNA polymerase subunit beta [K03043; EC 2.7.7.6]
